EMBL GEMs Streptococcus ferus DSM 20646: Fatty Acid Metabolism
Organism: Streptococcus ferus DSM 20646
3 reactions.
The model file names no subsystems; reactions are grouped by the subsystem or pathway that their identifiers have in BiGG, VMH, KEGG or MetaCyc, so a group may be only a fragment of its pathway.

1. FAO10
   ATP + 9 CoA + 7 FAD + 8 H2O + 8 NAD+ + Octadecenoate (n-C18:1) -> 9 Acetyl-CoA + AMP + 7 FADH2 + 8 H+ + 8 NADH + Diphosphate  (cytosol)

2. FAS200
   3 H+ + Malonyl-CoA + 2 NADPH + Octadecanoate (n-C18:0) -> CO2 + CoA + H2O + 2 NADP+ + Arachidic acid  (cytosol)

3. PLCD
   H2O + Phosphatidyl 1D myo inositol -> 1,2-Diacyl-sn-glycerol (dihexadecanoyl, n-C16:0) + H+ + 1D-myo-Inositol 1-phosphate  (cytosol)